Pathway: ifosfamide pharmacokinetics pathway
Species: Pan paniscus
Database: Rat Genome Database Pathway Ontology annotations
Description: The pathway of processing - absorption, distribution, metabolism or elimination of ifosfamide, a prodrug used against solid tumors. Genetic variations can result in changes in the availability of the drug.
Identifier: PW:0000765
Parent terms: is a ifosfamide drug pathway
Evidence codes: ISO sequence orthology

Genes annotated directly: ISO from SMPDB (7):
ALDH1A1 ALDH3A1 CYP2B6 CYP2C8 CYP2C9 CYP3A4 CYP3A5
